Chlorophyll cycle

Organism: Sorghum bicolor
Source: Plant Reactome R-SBI-1119320; GO: chlorophyll cycle (GO:0033354)

Inferred computationally, by protein orthology, from the curated rice pathway; names of forms and residue numbers follow that pathway's proteins.

Parent pathway: Cofactor biosyntheses

Steps:

1. chlorophyll a+diphosphate->chlorophyllide a+phytyl-PP
Inputs: chlorophyll a + PPi
Outputs: chlorophyllide a + phytyl-PP
Compartment: plastid stroma
Where:
  phytyl-PP = (E)-3,7,11,15-tetramethylhexadec-2-en-1-yl diphosphate